# snap_masked-scaffold762-abinit-gene-0.17 targets

Organism: Eragrostis tef
Source: PlantRegMap
Method: promoter motif matches that lie in conserved elements or pass the FunTFBS conservation filter

Targets with a functional binding site (FunTFBS) (4):
augustus_masked-scaffold7357-abinit-gene-0.7, maker-scaffold4165-augustus-gene-0.31, maker-scaffold466-snap-gene-1.34, maker-scaffold5087-snap-gene-0.33

Targets with a motif in a conserved element (9):
maker-scaffold6198-snap-gene-0.39, maker-scaffold14670-snap-gene-0.29, snap_masked-scaffold15259-abinit-gene-0.12, maker-scaffold2812-snap-gene-0.27, maker-scaffold925-augustus-gene-2.34, maker-scaffold83-augustus-gene-0.28, snap_masked-scaffold3266-abinit-gene-1.26, maker-scaffold1576-augustus-gene-0.45, maker-scaffold803-snap-gene-1.62
